Phosphatidylinositol phosphate biosynthesis in Chanos chanos

Class: Phospholipid metabolism. Proteins placed by automatic annotation (unreviewed entries).

Member: phosphatidylinositol-4,5-bisphosphate 3-kinase (EC 2.7.1.153); phosphatidylinositol 3-kinase (EC 2.7.1.137). Genes: pik3cd (A0A6J2UXV9)
  a 1,2-diacyl-sn-glycero-3-phospho-(1D-myo-inositol-4,5-bisphosphate) + ATP = a 1,2-diacyl-sn-glycero-3-phospho-(1D-myo-inositol-3,4,5-trisphosphate) + ADP + H(+) [RHEA:21292]
  a 1,2-diacyl-sn-glycero-3-phospho-(1D-myo-inositol) + ATP = a 1,2-diacyl-sn-glycero-3-phospho-(1D-myo-inositol-3-phosphate) + ADP + H(+) [RHEA:12709]
  1-octadecanoyl-2-(5Z,8Z,11Z,14Z)-eicosatetraenoyl-sn-glycero-3-phospho-1D-myo-inositol 4,5-bisphosphate + ATP = 1-octadecanoyl-2-(5Z,8Z,11Z,14Z-eicosatetraenoyl)-sn-glycero-3-phospho-(1D-myo-inositol 3,4,5-triphosphate) + ADP + H(+) [RHEA:43396]
Member: phosphatidylinositol-4,5-bisphosphate 3-kinase (EC 2.7.1.153); non-specific serine/threonine protein kinase (EC 2.7.11.1); phosphatidylinositol 3-kinase (EC 2.7.1.137); phosphatidylinositol-4-phosphate 3-kinase (EC 2.7.1.154). Genes: pik3cg (A0A6J2VT48)
  a 1,2-diacyl-sn-glycero-3-phospho-(1D-myo-inositol-4,5-bisphosphate) + ATP = a 1,2-diacyl-sn-glycero-3-phospho-(1D-myo-inositol-3,4,5-trisphosphate) + ADP + H(+) [RHEA:21292]
  L-seryl-[protein] + ATP = O-phospho-L-seryl-[protein] + ADP + H(+) [RHEA:17989]
  a 1,2-diacyl-sn-glycero-3-phospho-(1D-myo-inositol) + ATP = a 1,2-diacyl-sn-glycero-3-phospho-(1D-myo-inositol-3-phosphate) + ADP + H(+) [RHEA:12709]
  a 1,2-diacyl-sn-glycero-3-phospho-(1D-myo-inositol 4-phosphate) + ATP = a 1,2-diacyl-sn-glycero-3-phospho-(1D-myo-inositol-3,4-bisphosphate) + ADP + H(+) [RHEA:18373]
Member: phosphatidylinositol-4,5-bisphosphate 3-kinase (EC 2.7.1.153); non-specific serine/threonine protein kinase (EC 2.7.11.1). Genes: pik3cb (A0A6J2VNV2)
  a 1,2-diacyl-sn-glycero-3-phospho-(1D-myo-inositol-4,5-bisphosphate) + ATP = a 1,2-diacyl-sn-glycero-3-phospho-(1D-myo-inositol-3,4,5-trisphosphate) + ADP + H(+) [RHEA:21292]
  L-seryl-[protein] + ATP = O-phospho-L-seryl-[protein] + ADP + H(+) [RHEA:17989]
  1-octadecanoyl-2-(5Z,8Z,11Z,14Z)-eicosatetraenoyl-sn-glycero-3-phospho-1D-myo-inositol 4,5-bisphosphate + ATP = 1-octadecanoyl-2-(5Z,8Z,11Z,14Z-eicosatetraenoyl)-sn-glycero-3-phospho-(1D-myo-inositol 3,4,5-triphosphate) + ADP + H(+) [RHEA:43396]
Member: phosphatidylinositol-4,5-bisphosphate 3-kinase (EC 2.7.1.153); non-specific serine/threonine protein kinase (EC 2.7.11.1); phosphatidylinositol 3-kinase (EC 2.7.1.137). Genes: LOC115811328 (A0A6J2V8Z2), pik3ca (A0A6J2WQI4)
  a 1,2-diacyl-sn-glycero-3-phospho-(1D-myo-inositol-4,5-bisphosphate) + ATP = a 1,2-diacyl-sn-glycero-3-phospho-(1D-myo-inositol-3,4,5-trisphosphate) + ADP + H(+) [RHEA:21292]
  L-seryl-[protein] + ATP = O-phospho-L-seryl-[protein] + ADP + H(+) [RHEA:17989]
  1-octadecanoyl-2-(5Z,8Z,11Z,14Z)-eicosatetraenoyl-sn-glycero-3-phospho-1D-myo-inositol 4,5-bisphosphate + ATP = 1-octadecanoyl-2-(5Z,8Z,11Z,14Z-eicosatetraenoyl)-sn-glycero-3-phospho-(1D-myo-inositol 3,4,5-triphosphate) + ADP + H(+) [RHEA:43396]
  a 1,2-diacyl-sn-glycero-3-phospho-(1D-myo-inositol) + ATP = a 1,2-diacyl-sn-glycero-3-phospho-(1D-myo-inositol-3-phosphate) + ADP + H(+) [RHEA:12709]
  1,2-dioctanoyl-sn-glycero-3-phospho-(1D-myo-inositol-4,5-bisphosphate) + ATP = 1,2-dioctanoyl-sn-glycero-3-phospho-(1D-myo-inositol-3,4,5-trisphosphate) + ADP + H(+) [RHEA:55632]
Member: phosphatidylinositol-4,5-bisphosphate 3-kinase (EC 2.7.1.153); phosphatidylinositol 3-kinase (EC 2.7.1.137). Genes: pik3cd (A0A6J2UWA6)
  a 1,2-diacyl-sn-glycero-3-phospho-(1D-myo-inositol-4,5-bisphosphate) + ATP = a 1,2-diacyl-sn-glycero-3-phospho-(1D-myo-inositol-3,4,5-trisphosphate) + ADP + H(+) [RHEA:21292]
  1-octadecanoyl-2-(5Z,8Z,11Z,14Z)-eicosatetraenoyl-sn-glycero-3-phospho-1D-myo-inositol 4,5-bisphosphate + ATP = 1-octadecanoyl-2-(5Z,8Z,11Z,14Z-eicosatetraenoyl)-sn-glycero-3-phospho-(1D-myo-inositol 3,4,5-triphosphate) + ADP + H(+) [RHEA:43396]
  a 1,2-diacyl-sn-glycero-3-phospho-(1D-myo-inositol) + ATP = a 1,2-diacyl-sn-glycero-3-phospho-(1D-myo-inositol-3-phosphate) + ADP + H(+) [RHEA:12709]
